One subsystem of EMBL GEMs Actinopolymorpha alba DSM 45243, a genome-scale metabolic model of Actinopolymorpha alba DSM 45243: 98 reactions and 60 genes.
The model file names no subsystems; reactions are grouped by the subsystem or pathway that their identifiers have in BiGG, VMH, KEGG or MetaCyc, so a group may be only a fragment of its pathway.

1. 1,2 diacylglycerol transport via flipping (periplasm to cytoplasm, n-C18:0)
   1,2-Diacyl-sn-glycerol (dioctadecanoyl, n-C18:0) [periplasm] -> 1,2-Diacyl-sn-glycerol (dioctadecanoyl, n-C18:0) [cytosol]

2. 1,2 diacylglycerol transport via flipping (periplasm to cytoplasm, n-C18:1)
   1,2-Diacyl-sn-glycerol (dioctadec-11-enoyl, n-C18:1) [periplasm] -> 1,2-Diacyl-sn-glycerol (dioctadec-11-enoyl, n-C18:1) [cytosol]

3. 2-Acyl-sn-glycero-3-phosphoethanolamine (n-C12:0) transporter via facilitated diffusion (periplasm)
   2-Acyl-sn-glycero-3-phosphoethanolamine (n-C12:0) [periplasm] -> 2-Acyl-sn-glycero-3-phosphoethanolamine (n-C12:0) [cytosol]

4. 2-Acyl-sn-glycero-3-phosphoethanolamine (n-C14:0) transporter via facilitated diffusion (periplasm)
   2-Acyl-sn-glycero-3-phosphoethanolamine (n-C14:0) [periplasm] -> 2-Acyl-sn-glycero-3-phosphoethanolamine (n-C14:0) [cytosol]

5. 2-Acyl-sn-glycero-3-phosphoethanolamine (n-C14:1) transporter via facilitated diffusion (periplasm)
   2-Acyl-sn-glycero-3-phosphoethanolamine (n-C14:1) [periplasm] -> 2-Acyl-sn-glycero-3-phosphoethanolamine (n-C14:1) [cytosol]

6. 2-Acyl-sn-glycero-3-phosphoethanolamine (n-C16:0) transporter via facilitated diffusion (periplasm)
   2-Acyl-sn-glycero-3-phosphoethanolamine (n-C16:0) [periplasm] -> 2-Acyl-sn-glycero-3-phosphoethanolamine (n-C16:0) [cytosol]

7. 2-Acyl-sn-glycero-3-phosphoethanolamine (n-C16:1) transporter via facilitated diffusion (periplasm)
   2-Acyl-sn-glycero-3-phosphoethanolamine (n-C16:1) [periplasm] -> 2-Acyl-sn-glycero-3-phosphoethanolamine (n-C16:1) [cytosol]

8. 2-Acyl-sn-glycero-3-phosphoethanolamine (n-C18:0) transporter via facilitated diffusion (periplasm)
   2-Acyl-sn-glycero-3-phosphoethanolamine (n-C18:0) [periplasm] -> 2-Acyl-sn-glycero-3-phosphoethanolamine (n-C18:0) [cytosol]

9. 2-Acyl-sn-glycero-3-phosphoethanolamine (n-C18:1) transporter via facilitated diffusion (periplasm)
   2-Acyl-sn-glycero-3-phosphoethanolamine (n-C18:1) [periplasm] -> 2-Acyl-sn-glycero-3-phosphoethanolamine (n-C18:1) [cytosol]

10. 2-Acyl-sn-glycero-3-phosphoglycerol (n-C12:0) transporter via facilitated diffusion (periplasm)
   2-Acyl-sn-glycero-3-phosphoglycerol (n-C12:0) [periplasm] -> 2-Acyl-sn-glycero-3-phosphoglycerol (n-C12:0) [cytosol]

11. 2-Acyl-sn-glycero-3-phosphoglycerol (n-C14:0) transporter via facilitated diffusion (periplasm)
   2-Acyl-sn-glycero-3-phosphoglycerol (n-C14:0) [periplasm] -> 2-Acyl-sn-glycero-3-phosphoglycerol (n-C14:0) [cytosol]

12. 2-Acyl-sn-glycero-3-phosphoglycerol (n-C14:1) transporter via facilitated diffusion (periplasm)
   2-Acyl-sn-glycero-3-phosphoglycerol (n-C14:1) [periplasm] -> 2-Acyl-sn-glycero-3-phosphoglycerol (n-C14:1) [cytosol]

13. 2-Acyl-sn-glycero-3-phosphoglycerol (n-C16:0) transporter via facilitated diffusion (periplasm)
   2-Acyl-sn-glycero-3-phosphoglycerol (n-C16:0) [periplasm] -> 2-Acyl-sn-glycero-3-phosphoglycerol (n-C16:0) [cytosol]

14. 2-Acyl-sn-glycero-3-phosphoglycerol (n-C16:1) transporter via facilitated diffusion (periplasm)
   2-Acyl-sn-glycero-3-phosphoglycerol (n-C16:1) [periplasm] -> 2-Acyl-sn-glycero-3-phosphoglycerol (n-C16:1) [cytosol]

15. 2-Acyl-sn-glycero-3-phosphoglycerol (n-C18:0) transporter via facilitated diffusion (periplasm)
   2-Acyl-sn-glycero-3-phosphoglycerol (n-C18:0) [periplasm] -> 2-Acyl-sn-glycero-3-phosphoglycerol (n-C18:0) [cytosol]

16. 2-Acyl-sn-glycero-3-phosphoglycerol (n-C18:1) transporter via facilitated diffusion (periplasm)
   2-Acyl-sn-glycero-3-phosphoglycerol (n-C18:1) [periplasm] -> 2-Acyl-sn-glycero-3-phosphoglycerol (n-C18:1) [cytosol]

17. 2DHGLCNkt tpp
   H+ [periplasm] + 2-Dehydro-D-gluconate [periplasm] -> H+ [cytosol] + 2-Dehydro-D-gluconate [cytosol]

18. 4-hydroxybenzoaldehyde transport in via proton symport  (periplasm)
   H+ [periplasm] + 4-Hydroxybenzaldehyde [periplasm] -> H+ [cytosol] + 4-Hydroxybenzaldehyde [cytosol]

19. 4 hydroxyphenylacetate transport in via proton symport periplasm
   H+ [periplasm] + 4-Hydroxyphenylacetate [periplasm] -> H+ [cytosol] + 4-Hydroxyphenylacetate [cytosol]
   Genes: WP_020573369.1

20. Adenosine transport in via proton symport (periplasm)
   Adenosine [periplasm] + H+ [periplasm] <-> Adenosine [cytosol] + H+ [cytosol]

21. D-alanyl-D-alanine (DalaDala) transport via ABC system (periplasm)
   ATP [cytosol] + H2O [cytosol] + D-Alanyl-D-alanine [periplasm] -> ADP [cytosol] + D-Alanyl-D-alanine [cytosol] + H+ [cytosol] + Phosphate [cytosol]
   Genes: (WP_020573471.1 and WP_020573699.1 and WP_020573827.1 and WP_020576601.1 and WP_040420419.1) or (WP_020573637.1 and WP_020573638.1 and WP_020573827.1 and WP_020579368.1 and WP_026257765.1) or (WP_020573637.1 and WP_020573827.1 and WP_020579362.1 and WP_020579368.1 and WP_026257765.1) or (WP_020574122.1 and WP_020576312.1 and WP_020576314.1 and WP_020576601.1 and WP_040420419.1) or (WP_020574122.1 and WP_020576314.1 and WP_020576601.1 and WP_020576603.1 and WP_040420419.1)

22. L-aspartate transport in via proton symport (periplasm)
   L-Aspartate [periplasm] + H+ [periplasm] -> L-Aspartate [cytosol] + H+ [cytosol]
   Genes: WP_020576336.1

23. Benzyl alcohol transport in via proton symport (periplasm)
   H+ [periplasm] + Benzyl alcohol [periplasm] -> H+ [cytosol] + Benzyl alcohol [cytosol]

24. Cellobiose transport via PEPPyr PTS
   Phosphoenolpyruvate [cytosol] + Cellobiose [extracellular space] -> Pyruvate [cytosol] + 6pgg c [cytosol]

25. L-Cysteinylglycine (Cys-Gly) transport via ABC system (periplasm)
   ATP [cytosol] + H2O [cytosol] + Cys-Gly [periplasm] -> ADP [cytosol] + Cys-Gly [cytosol] + H+ [cytosol] + Phosphate [cytosol]
   Genes: (WP_020573471.1 and WP_020573699.1 and WP_020573827.1 and WP_020576601.1 and WP_040420419.1) or (WP_020574122.1 and WP_020576312.1 and WP_020576314.1 and WP_020576601.1 and WP_040420419.1) or (WP_020574122.1 and WP_020576314.1 and WP_020576601.1 and WP_020576603.1 and WP_040420419.1)

26. L-cysteine uptake via ABC system (periplasm), EC 3.6.3.21
   ATP [cytosol] + H2O [cytosol] + L-Cysteine [periplasm] -> ADP [cytosol] + L-Cysteine [cytosol] + H+ [cytosol] + Phosphate [cytosol]
   Genes: WP_020574520.1 and WP_020574521.1 and WP_020575798.1

27. Cytidine transport in via proton symport (periplasm)
   Cytidine [periplasm] + H+ [periplasm] <-> Cytidine [cytosol] + H+ [cytosol]

28. D-alanine transport in via proton symport (periplasm)
   D-Alanine [periplasm] + H+ [periplasm] -> D-Alanine [cytosol] + H+ [cytosol]

29. D-arabinose transport via proton antiport (periplasm)
   H+ [periplasm] + D Arabinose [cytosol] -> H+ [cytosol] + D Arabinose [periplasm]
   Genes: WP_020576000.1

30. Iron (III) transport via ABC system (GTP) (periplasm)
   GTP [cytosol] + H2O [cytosol] + Fe3+ [periplasm] -> Fe3+ [cytosol] + GDP [cytosol] + H+ [cytosol] + Phosphate [cytosol]
   Genes: WP_020577388.1

31. Enterochelin transport2 via ABC system periplasm
   ATP [cytosol] + Enterochelin [cytosol] + H2O [cytosol] -> ADP [cytosol] + H+ [cytosol] + Phosphate [cytosol] + Enterochelin [periplasm]
   Genes: WP_020578104.1

32. Enterochelin transport (secretion)
   Enterochelin [cytosol] + H+ [periplasm] -> H+ [cytosol] + Enterochelin [periplasm]
   Genes: WP_020579126.1 or WP_084678149.1

33. Sn-glycerol-3-phosphoethanolamine transport via ABC system (periplasm)
   ATP [cytosol] + H2O [cytosol] + Sn-Glycero-3-phosphoethanolamine [periplasm] -> ADP [cytosol] + Sn-Glycero-3-phosphoethanolamine [cytosol] + H+ [cytosol] + Phosphate [cytosol]
   Genes: (WP_020574987.1 and WP_020575863.1 and WP_020578229.1 and WP_084678538.1) or (WP_020574987.1 and WP_020575870.1 and WP_020578229.1 and WP_084678538.1) or (WP_020575865.1 and WP_020575870.1 and WP_020578229.1 and WP_084678538.1)

34. Sn-glycerol-3-phosphoglycerol transport via ABC system (periplasm)
   ATP [cytosol] + H2O [cytosol] + Glycerophosphoglycerol [periplasm] -> ADP [cytosol] + Glycerophosphoglycerol [cytosol] + H+ [cytosol] + Phosphate [cytosol]
   Genes: (WP_020574987.1 and WP_020575863.1 and WP_020578229.1 and WP_084678538.1) or (WP_020574987.1 and WP_020575870.1 and WP_020578229.1 and WP_084678538.1) or (WP_020575865.1 and WP_020575870.1 and WP_020578229.1 and WP_084678538.1)

35. D-galactose transport in via proton symport (periplasm)
   D-Galactose [periplasm] + H+ [periplasm] -> D-Galactose [cytosol] + H+ [cytosol]
   Genes: WP_020577902.1

36. D-galacturonate transport via proton symport, reversible (periplasm)
   D-Galacturonate [periplasm] + H+ [periplasm] <-> D-Galacturonate [cytosol] + H+ [cytosol]
   Genes: WP_020573882.1 or WP_020576087.1

37. D-glucose transport via ABC system (periplasm), EC 3.6.3.17
   ATP [cytosol] + H2O [cytosol] + D-Glucose [periplasm] -> ADP [cytosol] + D-Glucose [cytosol] + H+ [cytosol] + Phosphate [cytosol]
   Genes: WP_020575248.1 and WP_020575249.1 and WP_020575865.1 and WP_020575870.1

38. D-gluconate transport via proton symport, reversible (periplasm)
   D-Gluconate [periplasm] + H+ [periplasm] <-> D-Gluconate [cytosol] + H+ [cytosol]

39. D-glucose transport in via proton symport (periplasm)
   D-Glucose [periplasm] + H+ [periplasm] -> D-Glucose [cytosol] + H+ [cytosol]
   Genes: WP_020577902.1 or WP_051114305.1

40. D-glucuronate transport via proton symport, reversible (periplasm)
   D-Glucuronate [periplasm] + H+ [periplasm] <-> D-Glucuronate [cytosol] + H+ [cytosol]
   Genes: WP_020573882.1 or WP_020576087.1

41. L-glutamine transport via ABC system (periplasm), EC 3.6.3.21
   ATP [cytosol] + H2O [cytosol] + L-Glutamine [periplasm] -> ADP [cytosol] + L-Glutamine [cytosol] + H+ [cytosol] + Phosphate [cytosol]
   Genes: WP_020574520.1 and WP_020575798.1

42. L-glutamate transport via proton symport, reversible (periplasm)
   L-Glutamate [periplasm] + H+ [periplasm] <-> L-Glutamate [cytosol] + H+ [cytosol]
   Genes: WP_020576336.1

43. Sn-Glycerol 3-phosphate transport via ABC system (periplasm), EC 3.6.3.20
   ATP [cytosol] + H2O [cytosol] + Glycerol 3-phosphate [periplasm] -> ADP [cytosol] + Glycerol 3-phosphate [cytosol] + H+ [cytosol] + Phosphate [cytosol]
   Genes: (WP_020574987.1 and WP_020575863.1 and WP_020578229.1 and WP_084678538.1) or (WP_020574987.1 and WP_020575870.1 and WP_020578229.1 and WP_084678538.1) or (WP_020575865.1 and WP_020575870.1 and WP_020578229.1 and WP_084678538.1)

44. Glycerol transport via channel (periplasm)
   Glycerol [cytosol] <-> Glycerol [periplasm]
   Genes: WP_020578190.1 (can also be spontaneous)

45. Guanosine transport in via proton symport (periplasm)
   Guanosine [periplasm] + H+ [periplasm] -> Guanosine [cytosol] + H+ [cytosol]

46. H2O transport via diffusion (periplasm)
   H2O [periplasm] <-> H2O [cytosol]
   Genes: WP_040420963.1 (can also be spontaneous)

47. 3-hydroxycinnamic acid transport via proton symport, reversible (periplasm)
   3-hydroxycinnamic acid [periplasm] + H+ [periplasm] <-> 3-hydroxycinnamic acid [cytosol] + H+ [cytosol]
   Genes: WP_020573882.1

48. Hexanoate transport via proton symport, reversible (periplasm)
   H+ [periplasm] + Hexanoate (n-C6:0) [periplasm] <-> H+ [cytosol] + Hexanoate (n-C6:0) [cytosol]

49. L-histidine transport via ABC system (periplasm), EC 3.6.3.21
   ATP [cytosol] + H2O [cytosol] + L-Histidine [periplasm] -> ADP [cytosol] + H+ [cytosol] + L-Histidine [cytosol] + Phosphate [cytosol]
   Genes: WP_020574520.1 and WP_020575798.1

50. Methanesulfonate transport via ABC system (periplasm)
   ATP [cytosol] + H2O [cytosol] + Methanesulfonate [periplasm] -> ADP [cytosol] + H+ [cytosol] + Methanesulfonate [cytosol] + Phosphate [cytosol]
   Genes: WP_020573940.1 and WP_020573941.1 and WP_020573942.1

51. Phosphatidate transport via ABC system (n-C16:0, periplasm)
   ATP [cytosol] + H2O [cytosol] + 1,2-dihexadecanoyl-sn-glycerol 3-phosphate [cytosol] -> ADP [cytosol] + H+ [cytosol] + Phosphate [cytosol] + 1,2-dihexadecanoyl-sn-glycerol 3-phosphate [periplasm]
   Genes: WP_020573220.1 or WP_020576731.1

52. Phosphatidate transport via ABC system (n-C18:0, periplasm)
   ATP [cytosol] + H2O [cytosol] + 1,2-dioctadecanoyl-sn-glycerol 3-phosphate [cytosol] -> ADP [cytosol] + H+ [cytosol] + Phosphate [cytosol] + 1,2-dioctadecanoyl-sn-glycerol 3-phosphate [periplasm]
   Genes: WP_020573220.1 or WP_020576731.1

53. Phosphatidate transport via ABC system (n-C18:1, periplasm)
   ATP [cytosol] + H2O [cytosol] + 1,2-dioctadec-11-enoyl-sn-glycerol 3-phosphate [cytosol] -> ADP [cytosol] + H+ [cytosol] + Phosphate [cytosol] + 1,2-dioctadec-11-enoyl-sn-glycerol 3-phosphate [periplasm]
   Genes: WP_020573220.1 or WP_020576731.1

54. Phenylacetic acid transport via sodium symport MSF
   Sodium [periplasm] + Phenylacetic acid [periplasm] <-> Sodium [cytosol] + Phenylacetic acid [cytosol]

55. Phosphatidylethanolamine transport via ABC system (n-C12:0, periplasm)
   ATP [cytosol] + H2O [cytosol] + Phosphatidylethanolamine (didodecanoyl, n-C12:0) [cytosol] -> ADP [cytosol] + H+ [cytosol] + Phosphate [cytosol] + Phosphatidylethanolamine (didodecanoyl, n-C12:0) [periplasm]
   Genes: WP_020573220.1 or WP_020575665.1 or WP_020576731.1

56. Phosphatidylethanolamine transport via ABC system (n-C14:0, periplasm)
   ATP [cytosol] + H2O [cytosol] + Phosphatidylethanolamine (ditetradecanoyl, n-C14:0) [cytosol] -> ADP [cytosol] + H+ [cytosol] + Phosphate [cytosol] + Phosphatidylethanolamine (ditetradecanoyl, n-C14:0) [periplasm]
   Genes: WP_020573220.1 or WP_020576731.1

57. Phosphatidylethanolamine transport via ABC system (n-C14:1, periplasm)
   ATP [cytosol] + H2O [cytosol] + Phosphatidylethanolamine (ditetradec-7-enoyl, n-C14:1) [cytosol] -> ADP [cytosol] + H+ [cytosol] + Phosphate [cytosol] + Phosphatidylethanolamine (ditetradec-7-enoyl, n-C14:1) [periplasm]
   Genes: WP_020573220.1 or WP_020576731.1

58. Phosphatidylethanolamine transport via ABC system (n-C16:0, periplasm)
   ATP [cytosol] + H2O [cytosol] + Phosphatidylethanolamine (dihexadecanoyl, n-C16:0) [cytosol] -> ADP [cytosol] + H+ [cytosol] + Phosphate [cytosol] + Phosphatidylethanolamine (dihexadecanoyl, n-C16:0) [periplasm]
   Genes: WP_020573220.1 or WP_020575665.1 or WP_020576731.1

59. Phosphatidylethanolamine transport via ABC system (n-C16:1, periplasm)
   ATP [cytosol] + H2O [cytosol] + Phosphatidylethanolamine (dihexadec-9enoyl, n-C16:1) [cytosol] -> ADP [cytosol] + H+ [cytosol] + Phosphate [cytosol] + Phosphatidylethanolamine (dihexadec-9enoyl, n-C16:1) [periplasm]
   Genes: WP_020573220.1 or WP_020575665.1 or WP_020576731.1

60. Phosphatidylethanolamine transport via ABC system (n-C18:0, periplasm)
   ATP [cytosol] + H2O [cytosol] + Phosphatidylethanolamine (dioctadecanoyl, n-C18:0) [cytosol] -> ADP [cytosol] + H+ [cytosol] + Phosphate [cytosol] + Phosphatidylethanolamine (dioctadecanoyl, n-C18:0) [periplasm]
   Genes: WP_020573220.1 or WP_020575665.1 or WP_020576731.1

61. Phosphatidylethanolamine transport via ABC system (n-C18:1, periplasm)
   ATP [cytosol] + H2O [cytosol] + Phosphatidylethanolamine (dioctadec-11-enoyl, n-C18:1) [cytosol] -> ADP [cytosol] + H+ [cytosol] + Phosphate [cytosol] + Phosphatidylethanolamine (dioctadec-11-enoyl, n-C18:1) [periplasm]
   Genes: WP_020573220.1 or WP_020575665.1 or WP_020576731.1

62. Phosphatidylglycerol transport via ABC system (n-C12:0, periplasm)
   ATP [cytosol] + H2O [cytosol] + Phosphatidylglycerol (didodecanoyl, n-C12:0) [cytosol] -> ADP [cytosol] + H+ [cytosol] + Phosphate [cytosol] + Phosphatidylglycerol (didodecanoyl, n-C12:0) [periplasm]
   Genes: WP_020573220.1 or WP_020576731.1

63. Phosphatidylglycerol transport via ABC system (n-C14:0, periplasm)
   ATP [cytosol] + H2O [cytosol] + Phosphatidylglycerol (ditetradecanoyl, n-C14:0) [cytosol] -> ADP [cytosol] + H+ [cytosol] + Phosphate [cytosol] + Phosphatidylglycerol (ditetradecanoyl, n-C14:0) [periplasm]
   Genes: WP_020573220.1 or WP_020576731.1

64. Phosphatidylglycerol transport via ABC system (n-C14:1, periplasm)
   ATP [cytosol] + H2O [cytosol] + Phosphatidylglycerol (ditetradec-7-enoyl, n-C14:1) [cytosol] -> ADP [cytosol] + H+ [cytosol] + Phosphate [cytosol] + Phosphatidylglycerol (ditetradec-7-enoyl, n-C14:1) [periplasm]
   Genes: WP_020573220.1 or WP_020576731.1

65. Phosphatidylglycerol transport via ABC system (n-C16:0, periplasm)
   ATP [cytosol] + H2O [cytosol] + Phosphatidylglycerol (dihexadecanoyl, n-C16:0) [cytosol] -> ADP [cytosol] + H+ [cytosol] + Phosphate [cytosol] + Phosphatidylglycerol (dihexadecanoyl, n-C16:0) [periplasm]
   Genes: WP_020573220.1 or WP_020576731.1

66. Phosphatidylglycerol transport via ABC system (n-C16:1, periplasm)
   ATP [cytosol] + H2O [cytosol] + Phosphatidylglycerol (dihexadec-9-enoyl, n-C16:1) [cytosol] -> ADP [cytosol] + H+ [cytosol] + Phosphate [cytosol] + Phosphatidylglycerol (dihexadec-9-enoyl, n-C16:1) [periplasm]
   Genes: WP_020573220.1 or WP_020576731.1

67. Phosphatidylglycerol transport via ABC system (n-C18:0, periplasm)
   ATP [cytosol] + H2O [cytosol] + Phosphatidylglycerol (dioctadecanoyl, n-C18:0) [cytosol] -> ADP [cytosol] + H+ [cytosol] + Phosphate [cytosol] + Phosphatidylglycerol (dioctadecanoyl, n-C18:0) [periplasm]
   Genes: WP_020573220.1 or WP_020576731.1

68. Phosphatidylglycerol transport via ABC system (n-C18:1, periplasm)
   ATP [cytosol] + H2O [cytosol] + Phosphatidylglycerol (dioctadec-11-enoyl, n-C18:1) [cytosol] -> ADP [cytosol] + H+ [cytosol] + Phosphate [cytosol] + Phosphatidylglycerol (dioctadec-11-enoyl, n-C18:1) [periplasm]
   Genes: WP_020573220.1 or WP_020576731.1

69. Phosphatidylglycerophosphate transport via ABC system (n-C12:0, periplasm)
   ATP [cytosol] + H2O [cytosol] + Phosphatidylglycerophosphate (didodecanoyl, n-C12:0) [cytosol] -> ADP [cytosol] + H+ [cytosol] + Phosphate [cytosol] + Phosphatidylglycerophosphate (didodecanoyl, n-C12:0) [periplasm]
   Genes: WP_020573220.1 or WP_020575665.1 or WP_020576731.1

70. Phosphatidylglycerophosphate transport via ABC system (n-C14:0, periplasm)
   ATP [cytosol] + H2O [cytosol] + Phosphatidylglycerophosphate (ditetradecanoyl, n-C14:0) [cytosol] -> ADP [cytosol] + H+ [cytosol] + Phosphate [cytosol] + Phosphatidylglycerophosphate (ditetradecanoyl, n-C14:0) [periplasm]
   Genes: WP_020573220.1 or WP_020576731.1

71. Phosphatidylglycerophosphate transport via ABC system (n-C14:1, periplasm)
   ATP [cytosol] + H2O [cytosol] + Phosphatidylglycerophosphate (ditetradec-7-enoyl, n-C14:1) [cytosol] -> ADP [cytosol] + H+ [cytosol] + Phosphate [cytosol] + Phosphatidylglycerophosphate (ditetradec-7-enoyl, n-C14:1) [periplasm]
   Genes: WP_020573220.1 or WP_020576731.1

72. Phosphatidylglycerophosphate transport via ABC system (n-C16:0, periplasm)
   ATP [cytosol] + H2O [cytosol] + Phosphatidylglycerophosphate (dihexadecanoyl, n-C16:0) [cytosol] -> ADP [cytosol] + H+ [cytosol] + Phosphate [cytosol] + Phosphatidylglycerophosphate (dihexadecanoyl, n-C16:0) [periplasm]
   Genes: WP_020573220.1 or WP_020575665.1 or WP_020576731.1

73. Phosphatidylglycerophosphate transport via ABC system (n-C16:1, periplasm)
   ATP [cytosol] + H2O [cytosol] + Phosphatidylglycerophosphate (dihexadec-9-enoyl, n-C16:1) [cytosol] -> ADP [cytosol] + H+ [cytosol] + Phosphate [cytosol] + Phosphatidylglycerophosphate (dihexadec-9-enoyl, n-C16:1) [periplasm]
   Genes: WP_020573220.1 or WP_020575665.1 or WP_020576731.1

74. Phosphatidylglycerophosphate transport via ABC system (n-C18:0, periplasm)
   ATP [cytosol] + H2O [cytosol] + Phosphatidylglycerophosphate (dioctadecanoyl, n-C18:0) [cytosol] -> ADP [cytosol] + H+ [cytosol] + Phosphate [cytosol] + Phosphatidylglycerophosphate (dioctadecanoyl, n-C18:0) [periplasm]
   Genes: WP_020573220.1 or WP_020575665.1 or WP_020576731.1

75. Phosphatidylglycerophosphate transport via ABC system (n-C18:1, periplasm)
   ATP [cytosol] + H2O [cytosol] + Phosphatidylglycerophosphate (dioctadec-11-enoyl, n-C18:1) [cytosol] -> ADP [cytosol] + H+ [cytosol] + Phosphate [cytosol] + Phosphatidylglycerophosphate (dioctadec-11-enoyl, n-C18:1) [periplasm]
   Genes: WP_020573220.1 or WP_020575665.1 or WP_020576731.1

76. Protoheme transport via ABC system (periplasm), EC 3.6.3.41
   ATP [cytosol] + H2O [cytosol] + Protoheme [cytosol] -> ADP [cytosol] + H+ [cytosol] + Phosphate [cytosol] + Protoheme [periplasm]

77. Inorganic diphosphatase (one proton translocation) (periplasm), EC 3.6.1.1
   H2O [cytosol] + Diphosphate [cytosol] -> 2 Phosphate [cytosol] + H+ [periplasm]
   Genes: WP_020577090.1

78. L-Prolinylglycine (Pro-Gly) transport via ABC system (periplasm)
   ATP [cytosol] + H2O [cytosol] + L-Prolinylglycine [periplasm] -> ADP [cytosol] + H+ [cytosol] + Phosphate [cytosol] + L-Prolinylglycine [cytosol]
   Genes: (WP_020573471.1 and WP_020573699.1 and WP_020573827.1 and WP_020576601.1 and WP_040420419.1) or (WP_020574122.1 and WP_020576312.1 and WP_020576314.1 and WP_020576601.1 and WP_040420419.1) or (WP_020574122.1 and WP_020576314.1 and WP_020576601.1 and WP_020576603.1 and WP_040420419.1)

79. Putrescine transport via ABC system (periplasm), EC 3.6.3.31
   ATP [cytosol] + H2O [cytosol] + Putrescine [periplasm] -> ADP [cytosol] + H+ [cytosol] + Phosphate [cytosol] + Putrescine [cytosol]
   Genes: WP_020576277.1

80. D-ribose transport via ABC system (periplasm), EC 3.6.3.17
   ATP [cytosol] + H2O [cytosol] + D-Ribose [periplasm] -> ADP [cytosol] + H+ [cytosol] + Phosphate [cytosol] + D-Ribose [cytosol]
   Genes: WP_020576980.1

81. Salmochelin S4 transport via ABC system periplasm
   ATP [cytosol] + H2O [cytosol] + Salmochelin-S4 [cytosol] -> ADP [cytosol] + H+ [cytosol] + Phosphate [cytosol] + Salmochelin-S4 [periplasm]
   Genes: WP_020578104.1

82. Salicin transport via PEPPyr  periplasm
   Phosphoenolpyruvate [cytosol] + Salicin [periplasm] -> Pyruvate [cytosol] + Salicin 6-phosphate [cytosol]

83. Shikimate transport in via proton symport (periplasm)
   H+ [periplasm] + Shikimate [periplasm] -> H+ [cytosol] + Shikimate [cytosol]
   Genes: WP_020577444.1

84. Spermidine transport out via proton antiport (periplasm)
   Spermidine [cytosol] + H+ [periplasm] -> H+ [cytosol] + Spermidine [periplasm]
   Genes: WP_020576019.1 and WP_026257244.1

85. Taurine transport via ABC system (periplasm), EC 3.6.3.36
   ATP [cytosol] + H2O [cytosol] + Taurine [periplasm] -> ADP [cytosol] + H+ [cytosol] + Phosphate [cytosol] + Taurine [cytosol]
   Genes: WP_020573940.1 and WP_020573941.1 and WP_020573942.1

86. Urea transport via facilitate diffusion (periplasm)
   Urea [periplasm] <-> Urea [cytosol]
   Genes: WP_020578190.1

87. Uridine transport in via proton symport (periplasm)
   H+ [periplasm] + Uridine [periplasm] <-> H+ [cytosol] + Uridine [cytosol]

88. L-xylulose transport in via proton symport (periplasm)
   H+ [periplasm] + L-Xylulose [periplasm] -> H+ [cytosol] + L-Xylulose [cytosol]

89. L-arginine transport via ABC system (periplasm), EC 3.6.3.21
   ATP [cytosol] + H2O [cytosol] + L-Arginine [periplasm] -> ADP [cytosol] + L-Arginine [cytosol] + H+ [cytosol] + Phosphate [cytosol]
   Genes: WP_020574520.1 and WP_020575798.1

90. L-arginine transport out via proton antiport (cytoplasm to periplasm)
   L-Arginine [cytosol] + H+ [periplasm] -> H+ [cytosol] + L-Arginine [periplasm]
   Genes: WP_020576391.1

91. Arsenate reversible transport via symport (periplasm)
   H+ [periplasm] + Arsenate [periplasm] <-> Arsenate [cytosol] + H+ [cytosol]
   Genes: WP_020578156.1

92. Arsenate transporter via sodium antiport (periplasm)
   Arsenate [cytosol] + Sodium [periplasm] -> Sodium [cytosol] + Arsenate [periplasm]

93. Iron (II) transport via ABC system (GTP) (periplasm)
   GTP [cytosol] + H2O [cytosol] + Fe2+ [periplasm] -> Fe2+ [cytosol] + GDP [cytosol] + H+ [cytosol] + Phosphate [cytosol]
   Genes: WP_020577388.1

94. Iron(II) transport out via antiport (periplasm)
   Fe2+ [cytosol] + H+ [periplasm] + Potassium [periplasm] -> H+ [cytosol] + Potassium [cytosol] + Fe2+ [periplasm]

95. Glutathione export via ABC system (cytoplasm to periplasm)
   ATP [cytosol] + Reduced glutathione [cytosol] + H2O [cytosol] -> ADP [cytosol] + H+ [cytosol] + Phosphate [cytosol] + Reduced glutathione [periplasm]
   Genes: WP_020575666.1

96. Reduced glutathione via ABC system (periplasm)
   ATP [cytosol] + H2O [cytosol] + Reduced glutathione [periplasm] -> ADP [cytosol] + Reduced glutathione [cytosol] + H+ [cytosol] + Phosphate [cytosol]
   Genes: (WP_020573468.1 and WP_020573641.1 and WP_020576314.1 and WP_026257292.1) or (WP_020573468.1 and WP_020576314.1 and WP_020576315.1 and WP_026257292.1) or (WP_020573468.1 and WP_020576314.1 and WP_026257292.1 and WP_026257333.1) or (WP_020576314.1 and WP_020576315.1 and WP_020579643.1 and WP_026257292.1)

97. L-lysine transport via ABC system (periplasm), EC 3.6.3.21
   ATP [cytosol] + H2O [cytosol] + L-Lysine [periplasm] -> ADP [cytosol] + H+ [cytosol] + L-Lysine [cytosol] + Phosphate [cytosol]
   Genes: WP_020574520.1 and WP_020575798.1

98. L-lysine transport out via proton antiport (cytoplasm to periplasm)
   L-Lysine [cytosol] + H+ [periplasm] -> H+ [cytosol] + L-Lysine [periplasm]
   Genes: WP_020575040.1 or WP_020576391.1

Subsystem: Transport, Inner Membrane